Pathway: Nucleotide excision repair - Paraclostridium sordellii
KEGG pathway psor03420
Organism: Paraclostridium sordellii (Prokaryotes > Bacteria > Clostridia > Paraclostridium)
Derived from the reference map by orthology, which does not show that the pathway is active here.
Only part of this genome's gene assignments is listed here.
Class: Genetic Information Processing > Replication and repair

Genes
ligA (RSJ16_01730): DNA ligase (NAD(+)) LigA [K01972; EC 6.5.1.2]
RSJ16_02990: DNA polymerase I [K02335; EC 2.7.7.7]
RSJ16_02805: helicase [K03657; EC 5.6.2.4]
RSJ16_15655: ATP-dependent DNA helicase [K03657; EC 5.6.2.4]
RSJ16_16160: DNA helicase PcrA [K03657; EC 5.6.2.4]
RSJ16_01595: excinuclease ABC subunit A [K03701]
RSJ16_01590: excinuclease ABC subunit B [K03702]
RSJ16_01635: excinuclease ABC subunit C [K03703]
RSJ16_10195: hypothetical protein [K03703]
RSJ16_01300: transcription-repair coupling factor [K03723; EC 5.6.2.4]
